Target: Cnot8
Organism: Mus musculus (translated from human by orthology)
Evidence: text mining, prediction, high-throughput screens or automatic expansion of pathway diagrams; not curated as such by hand
Identifier: Q9D8X5
Protein name: CCR4-NOT transcription complex subunit 8

Text-mined or predicted regulation:
Transcription factors without a cited paper, each regulates transcription of Cnot8: Cebpa, Ctcf, Egr1, Ets1, Foxa1, Foxp1, Mitf, Spi1, Tfap2c [PAZAR, DoRothEA confidence D]; E2f1 [ReMap, DoRothEA confidence D]; Sp2 [ENCODE-proximal]